Galactose metabolism in Cellulomonas denverensis

Class: Carbohydrate metabolism. Proteins placed by automatic annotation (unreviewed entries).

Member: UDP-glucose--hexose-1-phosphate uridylyltransferase (EC 2.7.7.12). Genes: galT (HGA03_17975, A0A7X6R0W0)
  alpha-D-galactose 1-phosphate + UDP-alpha-D-glucose = alpha-D-glucose 1-phosphate + UDP-alpha-D-galactose [RHEA:13989]
Member: UDP-glucose 4-epimerase (EC 5.1.3.2). Genes: galE (HGA03_09810, A0A7X6QZC4)
  UDP-alpha-D-glucose = UDP-alpha-D-galactose [RHEA:22168]
